A KEGG organism pathway
Organism: Tenuifilum thalassicum (Prokaryotes > Bacteria > Bacteroidota > Tenuifilum)
Projected from a reference pathway through KEGG orthologs, so not all of it need apply to this organism.

## Reactions
* L-Glutamate <=> Ammonia + 2-Oxoglutarate. L-Glutamate + NADP+ + H2O <=> 2-Oxoglutarate + Ammonia + NADPH + H+ (R00248, EC 1.4.1.13, 1.4.1.4). Catalysed by glutamate dehydrogenase (NADP+): FHG85_03495, FHG85_09375; glutamate synthase (NADPH) small chain: gltA (FHG85_04475).
* L-Glutamine + 2-Oxoglutarate => L-Glutamate. 2 L-Glutamate + NADP+ <=> L-Glutamine + 2-Oxoglutarate + NADPH + H+ (R00114, EC 1.4.1.13). Catalysed by glutamate synthase (NADPH) small chain: gltA.
* L-Glutamate => L-Glutamine. ATP + L-Glutamate + Ammonia <=> ADP + Orthophosphate + L-Glutamine (R00253, EC 6.3.1.2). Catalysed by glutamine synthetase: FHG85_10295, FHG85_09810.
* L-Glutamine => Ammonia + L-Glutamate. L-Glutamine + H2O <=> L-Glutamate + Ammonia (R00256, EC 3.5.1.2, 6.3.5.5). Catalysed by carbamoyl-phosphate synthase large subunit: carB (FHG85_02335); carbamoyl-phosphate synthase small subunit: carA (FHG85_02330); phosphoribosylformylglycinamidine synthase subunit PurQ / glutaminase: purQ (FHG85_01285).
* L-Glutamine => Carbamoyl phosphate. 2 ATP + L-Glutamine + HCO3- + H2O <=> 2 ADP + Orthophosphate + L-Glutamate + Carbamoyl phosphate (R00575, EC 6.3.5.5). Catalysed by carbamoyl-phosphate synthase large subunit: carB; carbamoyl-phosphate synthase small subunit: carA.
* 2-Oxoglutaramate => 2-Oxoglutarate. 2-Oxoglutaramate + H2O <=> 2-Oxoglutarate + Ammonia (R00269, EC 3.5.1.3). Catalysed by omega-amidase: FHG85_05180.
* L-Glutamine => D-Glucosamine 6-phosphate. L-Glutamine + D-Fructose 6-phosphate <=> L-Glutamate + D-Glucosamine 6-phosphate (R00768, EC 2.6.1.16). Catalysed by glutamine---fructose-6-phosphate transaminase (isomerizing): glmS (FHG85_00235).
* L-Glutamine => 5-Phosphoribosylamine. 5-Phosphoribosylamine + Diphosphate + L-Glutamate <=> L-Glutamine + 5-Phospho-alpha-D-ribose 1-diphosphate + H2O (R01072, EC 2.4.2.14). Catalysed by amidophosphoribosyltransferase: FHG85_02115.
* (S)-1-Pyrroline-5-carboxylate <=> L-Glutamate. (S)-1-Pyrroline-5-carboxylate + NAD+ + 2 H2O <=> L-Glutamate + NADH + H+ (R00707, EC 1.2.1.88). Catalysed by 1-pyrroline-5-carboxylate dehydrogenase: pruA (FHG85_09185).
* (S)-1-Pyrroline-5-carboxylate <=> L-Glutamate. (S)-1-Pyrroline-5-carboxylate + NADP+ + 2 H2O <=> L-Glutamate + NADPH + H+ (R00708, EC 1.2.1.88). Catalysed by 1-pyrroline-5-carboxylate dehydrogenase: pruA.
* Pyruvate => L-Alanine. L-Alanine + NAD+ + H2O <=> Pyruvate + Ammonia + NADH + H+ (R00396, EC 1.4.1.1). Catalysed by alanine dehydrogenase: FHG85_01185.
* 2-Oxosuccinamate => Oxaloacetate. 2-Oxosuccinamate + H2O <=> Oxaloacetate + Ammonia (R00348, EC 3.5.1.3). Catalysed by omega-amidase: FHG85_05180.
* L-Aspartate <=> Oxaloacetate. L-Aspartate + 2-Oxoglutarate <=> Oxaloacetate + L-Glutamate (R00355, EC 2.6.1.1). Catalysed by aspartate aminotransferase: FHG85_11725, FHG85_07780.
* L-Aspartate => Oxaloacetate. L-Aspartate + H2O + Oxygen <=> Oxaloacetate + Ammonia + Hydrogen peroxide (R00357, EC 1.4.3.16). Catalysed by L-aspartate oxidase: nadB (FHG85_12925).
* L-Aspartate => L-Asparagine. ATP + L-Aspartate + Ammonia <=> AMP + Diphosphate + L-Asparagine (R00483, EC 6.3.1.1). Catalysed by aspartate--ammonia ligase: FHG85_09500.
* L-Asparagine => L-Aspartate. L-Asparagine + H2O <=> L-Aspartate + Ammonia (R00485, EC 3.5.1.1). Catalysed by L-asparaginase: FHG85_01940; L-asparaginase / beta-aspartyl-peptidase: FHG85_05130.
* L-Aspartate => Fumarate. L-Aspartate <=> Fumarate + Ammonia (R00490, EC 4.3.1.1). Catalysed by aspartate ammonia-lyase: FHG85_00785.
* L-Aspartate => N6-(1,2-Dicarboxyethyl)-AMP. GTP + IMP + L-Aspartate <=> GDP + Orthophosphate + N6-(1,2-Dicarboxyethyl)-AMP (R01135, EC 6.3.4.4). Catalysed by adenylosuccinate synthase: FHG85_03795.
* N6-(1,2-Dicarboxyethyl)-AMP => Fumarate. N6-(1,2-Dicarboxyethyl)-AMP <=> Fumarate + AMP (R01083, EC 4.3.2.2). Catalysed by adenylosuccinate lyase: purB (FHG85_07750).
* L-Aspartate => N-Carbamoyl-L-aspartate. Carbamoyl phosphate + L-Aspartate <=> Orthophosphate + N-Carbamoyl-L-aspartate (R01397, EC 2.1.3.2). Catalysed by aspartate carbamoyltransferase catalytic subunit: pyrB (FHG85_08845); aspartate carbamoyltransferase regulatory subunit: FHG85_08850.

This pathway is Alanine, aspartate and glutamate metabolism - Tenuifilum thalassicum.
KEGG pathway ttz00250
Class: Metabolism > Amino acid metabolism
